IMP biosynthesis via de novo pathway in Cyphellophora attinorum

Class: Purine metabolism. Proteins placed by automatic annotation (unreviewed entries).

Sub-pathway: 5-amino-1-(5-phospho-D-ribosyl)imidazole from N(2)-formyl-N(1)-(5-phospho-D-ribosyl)glycinamide
Step 1 of 2: phosphoribosylformylglycinamidine synthase (EC 6.3.5.3). Genes: AB675_8498 (A0A0N1HFR6)
  N(2)-formyl-N(1)-(5-phospho-beta-D-ribosyl)glycinamide + L-glutamine + ATP + H2O = 2-formamido-N(1)-(5-O-phospho-beta-D-ribosyl)acetamidine + L-glutamate + ADP + phosphate + H(+) [RHEA:17129]
Step 2 of 2: phosphoribosylformylglycinamidine cyclo-ligase (EC 6.3.3.1); phosphoribosylamine--glycine ligase (EC 6.3.4.13). Genes: AB675_9229 (A0A0N0NNK4)
  2-formamido-N(1)-(5-O-phospho-beta-D-ribosyl)acetamidine + ATP = 5-amino-1-(5-phospho-beta-D-ribosyl)imidazole + ADP + phosphate + H(+) [RHEA:23032]
  5-phospho-beta-D-ribosylamine + glycine + ATP = N(1)-(5-phospho-beta-D-ribosyl)glycinamide + ADP + phosphate + H(+) [RHEA:17453]

Sub-pathway: IMP from 5-formamido-1-(5-phospho-D-ribosyl)imidazole-4-carboxamide
Step 1 of 1: IMP cyclohydrolase (EC 3.5.4.10); phosphoribosylaminoimidazolecarboxamide formyltransferase (EC 2.1.2.3). Genes: AB675_342 (A0A0N0NS85)
  IMP + H2O = 5-formamido-1-(5-phospho-D-ribosyl)imidazole-4-carboxamide [RHEA:18445]
  (6R)-10-formyltetrahydrofolate + 5-amino-1-(5-phospho-beta-D-ribosyl)imidazole-4-carboxamide = 5-formamido-1-(5-phospho-D-ribosyl)imidazole-4-carboxamide + (6S)-5,6,7,8-tetrahydrofolate [RHEA:22192]

Not placed at a step:
Other members. Genes: AB675_11431 (A0A0N0NM72), AB675_6813 (A0A0N1HV75), AB675_9113 (A0A0N1P055)
